L-leucine biosynthesis in Chitinophaga niastensis

Class: Amino-acid biosynthesis. Proteins placed by automatic annotation (unreviewed entries).

Sub-pathway: L-leucine from 3-methyl-2-oxobutanoate
Step 1 of 4: 2-isopropylmalate synthase (EC 2.3.3.13). Genes: leuA (CLV51_103772, A0A2P8HKU1)
  3-methyl-2-oxobutanoate + acetyl-CoA + H2O = (2S)-2-isopropylmalate + CoA + H(+) [RHEA:21524]
Step 2 of 4: 3-isopropylmalate dehydratase (EC 4.2.1.33). Genes: CLV51_106214 (A0A2P8HDQ1), CLV51_106215 (A0A2P8HDQ8), leuC (CLV51_103776, A0A2P8HKP8), leuD (CLV51_103774, A0A2P8HKQ0)
  (2R,3S)-3-isopropylmalate = (2S)-2-isopropylmalate [RHEA:32287]
Step 3 of 4: 3-isopropylmalate dehydrogenase (EC 1.1.1.85). Genes: leuB (CLV51_106212, A0A2P8HDN6), leuB (CLV51_103773, A0A2P8HKQ2)
  (2R,3S)-3-isopropylmalate + NAD(+) = 4-methyl-2-oxopentanoate + CO2 + NADH [RHEA:32271]
Step 4 of 4: branched-chain-amino-acid transaminase (EC 2.6.1.42). Genes: ilvE (CLV51_102517, A0A2P8HN73)
  L-leucine + 2-oxoglutarate = 4-methyl-2-oxopentanoate + L-glutamate [RHEA:18321]
  L-isoleucine + 2-oxoglutarate = (S)-3-methyl-2-oxopentanoate + L-glutamate [RHEA:24801]
  L-valine + 2-oxoglutarate = 3-methyl-2-oxobutanoate + L-glutamate [RHEA:24813]
Step 4 of 4: branched-chain-amino-acid transaminase (EC 2.6.1.42). Genes: CLV51_102218 (A0A2P8HMD2)
  L-valine + 2-oxoglutarate = 3-methyl-2-oxobutanoate + L-glutamate [RHEA:24813]
  L-leucine + 2-oxoglutarate = 4-methyl-2-oxopentanoate + L-glutamate [RHEA:18321]
  L-isoleucine + 2-oxoglutarate = (S)-3-methyl-2-oxopentanoate + L-glutamate [RHEA:24801]
